Organism: Paenibacillus xylanivorans. Proteins placed by automatic annotation (unreviewed entries).

Sub-pathway: D-fructose 6-phosphate from N-acetylneuraminate
Step 3 of 5: N-acylglucosamine-6-phosphate 2-epimerase (EC 5.1.3.9). Genes: nanE (AMS66_18595, A0A0M9BLJ8), nanE (AMS66_13930, A0A0M9BN79)
  an N-acyl-D-glucosamine 6-phosphate = an N-acyl-D-mannosamine 6-phosphate [RHEA:23932]
Step 5 of 5: glucosamine-6-phosphate deaminase (EC 3.5.99.6). Genes: nagB (AMS66_23730, A0A0M9BLS3)
  alpha-D-glucosamine 6-phosphate + H2O = beta-D-fructose 6-phosphate + NH4(+) [RHEA:12172]

Pathway: N-acetylneuraminate degradation (amino-sugar metabolism) in Paenibacillus xylanivorans.
